L-threonine biosynthesis in Westerdykella ornata

Class: Amino-acid biosynthesis. Proteins placed by automatic annotation (unreviewed entries).

Sub-pathway: L-threonine from L-aspartate
Step 2 of 5: aspartate-semialdehyde dehydrogenase (EC 1.2.1.11). Genes: EI97DRAFT_383030 (A0A6A6JBN7)
  L-aspartate 4-semialdehyde + phosphate + NADP(+) = 4-phospho-L-aspartate + NADPH + H(+) [RHEA:24284]
Step 3 of 5: homoserine dehydrogenase (EC 1.1.1.3). Genes: EI97DRAFT_470896 (A0A6A6J6N2)
  L-homoserine + NADP(+) = L-aspartate 4-semialdehyde + NADPH + H(+) [RHEA:15761]
Step 4 of 5: homoserine kinase (EC 2.7.1.39). Genes: EI97DRAFT_436313 (A0A6A6JD08)
  L-homoserine + ATP = O-phospho-L-homoserine + ADP + H(+) [RHEA:13985]

Not placed at a step:
Other members. Genes: EI97DRAFT_418709 (A0A6A6JJ82)
